Metabolic network rhea_MESFL of Mesoplasma florum (strain ATCC 33453 / NBRC 100688 / NCTC 11704 / L1) (Acholeplasma florum): one group of reactions.

- adenine phosphoribosyltransferase: diphosphate + AMP <=> 5-phospho-alpha-D-ribose 1-diphosphate + adenine [generic compartment 1]. Genes: MFL_RS01450
- uracil phosphoribosyltransferase: diphosphate + UMP <=> 5-phospho-alpha-D-ribose 1-diphosphate + uracil [generic compartment 1]. Genes: upp

Group: Transferases: glycosyltransferases (EC 2.4)
